Organism: Avicennia marina
Source: MapMan bin assignment (PLAZA 5.0)

Genes assigned to this bin (1):
- MSTRG.12529

MapMan bin: DNA damage response > nucleotide excision repair (NER) > transcription-coupled nucleotide excision repair (TC-NER) > DNA repair protein (CSB/ERCC6)
Identifier: 14.6.2.2
Parent bin: DNA damage response > nucleotide excision repair (NER) > transcription-coupled nucleotide excision repair (TC-NER)
